Lipopolysaccharide biosynthesis - Nostocales cyanobacterium HT-58-2
KEGG pathway ncn00540
Organism: Nostocales cyanobacterium HT-58-2 (Prokaryotes > Bacteria > Cyanobacteriota > unclassified Nostocales)
Derived from the reference map by orthology, which does not show that the pathway is active here.
Class: Metabolism > Glycan biosynthesis and metabolism

[Reactions]
- UDP-N-acetyl-alpha-D-glucosamine => UDP-3-O-(3-hydroxytetradecanoyl)-N-acetylglucosamine. (3R)-3-Hydroxytetradecanoyl-[acyl-carrier protein] + UDP-N-acetyl-alpha-D-glucosamine <=> Acyl-carrier protein + UDP-3-O-(3-hydroxytetradecanoyl)-N-acetylglucosamine (R04567, EC 2.3.1.129). Catalysed by UDP-N-acetylglucosamine acyltransferase: BZZ01_23640.
- UDP-3-O-(3-hydroxytetradecanoyl)-D-glucosamine => UDP-2,3-bis(3-hydroxytetradecanoyl)glucosamine. UDP-3-O-(3-hydroxytetradecanoyl)-D-glucosamine + (3R)-3-Hydroxytetradecanoyl-[acyl-carrier protein] <=> UDP-2,3-bis(3-hydroxytetradecanoyl)glucosamine + Acyl-carrier protein (R04550, EC 2.3.1.191). Catalysed by UDP-3-O-[3-hydroxymyristoyl] glucosamine N-acyltransferase: BZZ01_13355.
- UDP-2,3-bis(3-hydroxytetradecanoyl)glucosamine + Lipid X => Lipid A disaccharide. UDP-2,3-bis(3-hydroxytetradecanoyl)glucosamine + Lipid X <=> UDP + Lipid A disaccharide (R04606, EC 2.4.1.182). Catalysed by lipid-A-disaccharide synthase: BZZ01_23635.
